Organism: Letharia lupina. Proteins placed by automatic annotation (unreviewed entries).

Member: tRNA 4-demethylwyosine synthase (AdoMet-dependent) (EC 4.1.3.44). Genes: HO133_007139 (A0A8H6FI85)
  N(1)-methylguanosine(37) in tRNA(Phe) + pyruvate + S-adenosyl-L-methionine = 4-demethylwyosine(37) in tRNA(Phe) + 5'-deoxyadenosine + L-methionine + CO2 + H2O [RHEA:36347]
Member: tRNA(Phe) [7-(3-amino-3-carboxypropyl)wyosine(37)-O]-methyltransferase (EC 2.1.1.290); tRNA(Phe) {7-[3-amino-3-(methoxycarbonyl)propyl]wyosine(37)-N}-methoxycarbonyltransferase (EC 2.3.1.231). Genes: HO133_007175 (A0A8H6FID0)
  7-[(3S)-3-amino-3-carboxypropyl]wyosine(37) in tRNA(Phe) + S-adenosyl-L-methionine = 7-[(3S)-(3-amino-3-methoxycarbonyl)propyl]wyosine(37) in tRNA(Phe) + S-adenosyl-L-homocysteine [RHEA:36903]
  7-[(3S)-(3-amino-3-methoxycarbonyl)propyl]wyosine(37) in tRNA(Phe) + S-adenosyl-L-methionine + CO2 = wybutosine(37) in tRNA(Phe) + S-adenosyl-L-homocysteine + 2 H(+) [RHEA:37119]

Pathway: wybutosine-tRNA(Phe) biosynthesis (trna modification) in Letharia lupina.
